Organism: Dokdonella fugitiva. Proteins placed by automatic annotation (unreviewed entries).

Sub-pathway: L-tryptophan from chorismate
Step 1 of 5: anthranilate synthase (EC 4.1.3.27). Genes: trpE (EV148_103288, A0A4R2ICW7), trpE (FHW12_003706, A0A839F8R4)
  chorismate + L-glutamine = anthranilate + pyruvate + L-glutamate + H(+) [RHEA:21732]
Step 2 of 5: anthranilate phosphoribosyltransferase (EC 2.4.2.18). Genes: trpD (EV148_103298, A0A4R2ICX6), trpD (FHW12_003717, A0A839FBF4)
  N-(5-phospho-beta-D-ribosyl)anthranilate + diphosphate = 5-phospho-alpha-D-ribose 1-diphosphate + anthranilate [RHEA:11768]
Step 3 of 5: phosphoribosylanthranilate isomerase (EC 5.3.1.24). Genes: trpF (EV148_108156, A0A4R2I5B0), trpF (FHW12_001203, A0A839EZ36)
  N-(5-phospho-beta-D-ribosyl)anthranilate = 1-(2-carboxyphenylamino)-1-deoxy-D-ribulose 5-phosphate [RHEA:21540]
Step 4 of 5: indole-3-glycerol-phosphate synthase (EC 4.1.1.48). Genes: trpC (EV148_103299, A0A4R2ICA4), trpC (FHW12_003718, A0A839F5X9)
  1-(2-carboxyphenylamino)-1-deoxy-D-ribulose 5-phosphate + H(+) = (1S,2R)-1-C-(indol-3-yl)glycerol 3-phosphate + CO2 + H2O [RHEA:23476]
Step 5 of 5: tryptophan synthase (EC 4.2.1.20). Genes: trpB (EV148_108155, A0A4R2I374), trpA (EV148_108154, A0A4R2I3L2), trpA (FHW12_001201, A0A839F1M2), trpB (FHW12_001202, A0A839F483)
  (1S,2R)-1-C-(indol-3-yl)glycerol 3-phosphate + L-serine = D-glyceraldehyde 3-phosphate + L-tryptophan + H2O [RHEA:10532]

Pathway: L-tryptophan biosynthesis (amino-acid biosynthesis) in Dokdonella fugitiva.
